Organism: Aegilops tauschii
Source: MapMan bin assignment (PLAZA 5.0)

Genes assigned to this bin (3):
- AET5Gv20068500
- AET5Gv20828700
- AET7Gv21342500

MapMan bin: Secondary metabolism > terpenoids > carotenoid biosynthesis > carotenes > phytoene synthase (PSY)
Identifier: 9.1.6.1.1
Parent bin: Secondary metabolism > terpenoids > carotenoid biosynthesis > carotenes
